Organism: Tsukamurella spumae. Proteins placed by automatic annotation (unreviewed entries).

Sub-pathway: L-leucine from 3-methyl-2-oxobutanoate
Step 1 of 4: 2-isopropylmalate synthase (EC 2.3.3.13). Genes: leuA (HF999_06000, A0A846X0Z0)
  3-methyl-2-oxobutanoate + acetyl-CoA + H2O = (2S)-2-isopropylmalate + CoA + H(+) [RHEA:21524]
Step 2 of 4: 3-isopropylmalate dehydratase (EC 4.2.1.33). Genes: leuC (HF999_13050, A0A846X156), leuD (HF999_13045, A0A846X441)
  (2R,3S)-3-isopropylmalate = (2S)-2-isopropylmalate [RHEA:32287]
Step 3 of 4: 3-isopropylmalate dehydrogenase (EC 1.1.1.85). Genes: leuB (HF999_21720, A0A846X680)
  (2R,3S)-3-isopropylmalate + NAD(+) = 4-methyl-2-oxopentanoate + CO2 + NADH [RHEA:32271]
Step 4 of 4: branched-chain-amino-acid transaminase (EC 2.6.1.42). Genes: HF999_12720 (A0A846X4W8)
  L-valine + 2-oxoglutarate = 3-methyl-2-oxobutanoate + L-glutamate [RHEA:24813]
  L-isoleucine + 2-oxoglutarate = (S)-3-methyl-2-oxopentanoate + L-glutamate [RHEA:24801]
  L-leucine + 2-oxoglutarate = 4-methyl-2-oxopentanoate + L-glutamate [RHEA:18321]

Pathway: L-leucine biosynthesis (amino-acid biosynthesis) in Tsukamurella spumae.
